CTP biosynthesis via de novo pathway in Spiroplasma litorale

Class: Pyrimidine metabolism. Proteins placed by automatic annotation (unreviewed entries).

Sub-pathway: UDP from UMP (UMPK route)
Step 1 of 1: UMP kinase (EC 2.7.4.22). Genes: pyrH (SLITO_v1c08560, A0A0K1W2R5)
  UMP + ATP = UDP + ADP [RHEA:24400]

Sub-pathway: CTP from UDP
Step 2 of 2: CTP synthase (glutamine hydrolyzing) (EC 6.3.4.2). Genes: pyrG (SLITO_v1c10690, A0A0K1W2X8)
  UTP + L-glutamine + ATP + H2O = CTP + L-glutamate + ADP + phosphate + 2 H(+) [RHEA:26426]
  L-glutamine + H2O = L-glutamate + NH4(+) [RHEA:15889]
  UTP + NH4(+) + ATP = CTP + ADP + phosphate + 2 H(+) [RHEA:16597]
